Fatty Acid Degradation in Methyloceanibacter caenitepidi Gela4
Subsystem of EMBL GEMs Methyloceanibacter caenitepidi Gela4, a genome-scale metabolic model of Methyloceanibacter caenitepidi Gela4. It holds 3 reactions and 6 genes.
The model file names no subsystems; reactions are grouped by the subsystem or pathway that their identifiers have in BiGG, VMH, KEGG or MetaCyc, so a group may be only a fragment of its pathway.

1. Acyl-CoA dehydrogenase (butanoyl-CoA) (ACOAD1), EC 1.3.99.2
   Crotonoyl-CoA + H+ + NADH => Butanoyl-CoA + NAD+  (cytosol)
   Genes: WP_045370393.1

2. Acyl-CoA dehydrogenase (hexanoyl-CoA) (ACOAD2), EC 1.3.1.44
   H+ + Trans-Hex-2-enoyl-CoA + NADH => Hexanoyl-CoA (n-C6:0CoA) + NAD+  (cytosol)
   Genes: WP_045366571.1 or WP_045370393.1

3. Fatty acid  CoA ligase  tetradecanoate (FACOAL140)
   ATP + CoA + Tetradecanoate (n-C14:0) => AMP + Diphosphate + Tetradecanoyl-CoA (n-C14:0CoA)  (cytosol)
   Genes: WP_045365779.1 or WP_045366576.1 or WP_045368657.1 or WP_082025417.1

Genes: WP_045370393.1, WP_045366571.1, WP_045365779.1, WP_045366576.1, WP_045368657.1, WP_082025417.1